L-histidine degradation into L-glutamate in Vespertiliibacter pulmonis

Class: Amino-acid degradation. Proteins placed by automatic annotation (unreviewed entries).

Sub-pathway: N-formimidoyl-L-glutamate from L-histidine
Step 2 of 3: urocanate hydratase (EC 4.2.1.49). Genes: hutU (EDC46_0874, A0A3N4WEK3)
  4-imidazolone-5-propanoate = trans-urocanate + H2O [RHEA:13101]
Step 3 of 3: imidazolonepropionase (EC 3.5.2.7). Genes: hutI (EDC46_0871, A0A3N4VXA5)
  4-imidazolone-5-propanoate + H2O = N-formimidoyl-L-glutamate [RHEA:23660]

Sub-pathway: L-glutamate from N-formimidoyl-L-glutamate (hydrolase route)
Step 1 of 1: formimidoylglutamase (EC 3.5.3.8). Genes: hutG (EDC46_0872, A0A3N4VKQ8)
  N-formimidoyl-L-glutamate + H2O = formamide + L-glutamate [RHEA:22492]
